Mismatch repair - Geospiza fortis (medium ground-finch)
KEGG pathway gfr03430
Organism: Geospiza fortis (medium ground-finch) (Eukaryotes > Animals > Birds > Passeriformes)
Projected from a reference pathway through KEGG orthologs, so not all of it need apply to this organism.
Class: Genetic Information Processing > Replication and repair

DNA mismatch repair (MMR) is a highly conserved biological pathway that plays a key role in maintaining genomic stability. MMR corrects DNA mismatches generated during DNA replication, thereby preventing mutations from becoming permanent in dividing cells. MMR also suppresses homologous recombination and was recently shown to play a role in DNA damage signaling. Defects in MMR are associated with genome-wide instability, predisposition to certain types of cancer including HNPCC, resistance to certain chemotherapeutic agents, and abnormalities in meiosis and sterility in mammalian systems. The Escherichia coli MMR pathway has been extensively studied and is well characterized. In E. coli, the mismatch-activated MutS-MutL-ATP complex licenses MutH to incise the nearest unmethylated GATC sequence. UvrD and an exonuclease generate a gap. This gap is filled by pol III and DNA ligase. The GATC sites are then methylated by Dam. Several human MMR proteins have been identified based on their homology to E. coli MMR proteins. These include human homologs of MutS and MutL. Although E. coli MutS and MutL proteins are homodimers, human MutS and MutL homologs are heterodimers. The role of hemimethylated dGATC sites as a signal for strand discrimination is not conserved from E. coli to human. Human MMR is presumed to be nick-directed in vivo, and is thought to discriminate daughter and template strands using a strand-specific nick.

## Genes
PMS2 (102034618): PMS1 homolog 2, mismatch repair system component [K10858]
MLH1 (102042473): mutL homolog 1 [K08734]
MSH6 (102033560): mutS homolog 6 [K08737]
MSH2 (102033642): mutS homolog 2 [K08735]
MSH3 (102037792): mutS homolog 3 [K08736]
MLH3 (102032485): mutL homolog 3 [K08739]
RFC1 (102038708): replication factor C subunit 1 [K10754]
RFC4 (102033319): replication factor C subunit 4 [K10755]
RFC2 (102040686): replication factor C subunit 2 [K10755]
RFC5 (102042488): replication factor C subunit 5 [K10756]
RFC3 (102043976): replication factor C subunit 3 [K10756]
PCNA (102042764): proliferating cell nuclear antigen [K04802]
EXO1 (102037096): exonuclease 1 [K10746; EC 3.1.-.-]
RPA1 (102035638): replication protein A1 [K07466]
RPA2 (102045203): replication protein A2 [K10739]
RPA3 (102042281): replication protein A3 [K10740]
POLD2 (102040412): DNA polymerase delta 2, accessory subunit [K02328]
POLD3 (102037857): DNA polymerase delta 3, accessory subunit [K03504]
